# Novobiocin biosynthesis - Denitrificimonas caeni
KEGG pathway dce00401
Organism: Denitrificimonas caeni (Prokaryotes > Bacteria > other Gammaproteobacteria > Denitrificimonas)
Projected from a reference pathway through KEGG orthologs, so not all of it need apply to this organism.
Class: Metabolism > Biosynthesis of other secondary metabolites

## Reactions
L-Tyrosine <=> 3-(4-Hydroxyphenyl)pyruvate. L-Tyrosine + 2-Oxoglutarate <=> 3-(4-Hydroxyphenyl)pyruvate + L-Glutamate (R00734, EC 2.6.1.57, 2.6.1.9). Catalysed by histidinol-phosphate aminotransferase: hisC (O6P33_04300), hisC (O6P33_08660); aromatic-amino-acid transaminase: O6P33_08760.
Prephenate => 3-(4-Hydroxyphenyl)pyruvate. Prephenate + NAD+ <=> 3-(4-Hydroxyphenyl)pyruvate + CO2 + NADH + H+ (R01728, EC 1.3.1.12). Catalysed by cyclohexadieny/prephenate dehydrogenase / 3-phosphoshikimate 1-carboxyvinyltransferase: O6P33_08655.
